Organism: Rotaria socialis. Proteins placed by automatic annotation (unreviewed entries).

Sub-pathway: (S)-allantoin from urate
Step 1 of 3: factor independent urate hydroxylase (EC 1.7.3.3). Genes: UJA718_LOCUS14998 (A0A818MUE0)
  urate + O2 + H2O = 5-hydroxyisourate + H2O2 [RHEA:21368]

Not placed at a step:
Other members. Genes: UJA718_LOCUS13471 (A0A818EM74)

Pathway: urate degradation (purine metabolism) in Rotaria socialis.
